Pathway: Riboflavin metabolism - Pseudogulbenkiania sp. NH8B
KEGG pathway pse00740
Organism: Pseudogulbenkiania sp. NH8B (Prokaryotes > Bacteria > Betaproteobacteria > Pseudogulbenkiania)
Projected from a reference pathway through KEGG orthologs, so not all of it need apply to this organism.
Class: Metabolism > Metabolism of cofactors and vitamins

Riboflavin biosynthesis, plants and bacteria, GTP => riboflavin/FMN/FAD (module M00125, complete in this genome)
1. GTP => 2,5-Diamino-6-(5-phospho-D-ribosylamino)pyrimidin-4(3H)-one. GTP + 4 H2O <=> Formate + 2,5-Diamino-6-(5-phospho-D-ribosylamino)pyrimidin-4(3H)-one + 2 Orthophosphate (R00425, EC 3.5.4.25). Catalysed by GTP cyclohydrolase II: NH8B_3087; 3,4-dihydroxy 2-butanone 4-phosphate synthase / GTP cyclohydrolase II: NH8B_2386.
2. 2,5-Diamino-6-(5-phospho-D-ribosylamino)pyrimidin-4(3H)-one => 5-Amino-6-(5'-phosphoribosylamino)uracil. 2,5-Diamino-6-(5-phospho-D-ribosylamino)pyrimidin-4(3H)-one + H2O <=> 5-Amino-6-(5'-phosphoribosylamino)uracil + Ammonia (R03459, EC 3.5.4.26). Catalysed by diaminohydroxyphosphoribosylaminopyrimidine deaminase / 5-amino-6-(5-phosphoribosylamino)uracil reductase: ribD (NH8B_1100).
3. 5-Amino-6-(5'-phosphoribosylamino)uracil => 5-Amino-6-(5'-phospho-D-ribitylamino)uracil. 5-Amino-6-(5'-phospho-D-ribitylamino)uracil + NADP+ <=> 5-Amino-6-(5'-phosphoribosylamino)uracil + NADPH + H+ (R03458, EC 1.1.1.193). Catalysed by diaminohydroxyphosphoribosylaminopyrimidine deaminase / 5-amino-6-(5-phosphoribosylamino)uracil reductase: ribD.
4. 5-Amino-6-(5'-phospho-D-ribitylamino)uracil => 5-Amino-6-(1-D-ribitylamino)uracil. 5-Amino-6-(5'-phospho-D-ribitylamino)uracil + H2O <=> 5-Amino-6-(1-D-ribitylamino)uracil + Orthophosphate (R07280, EC 3.1.3.104). Catalysed by FMN hydrolase / 5-amino-6-(5-phospho-D-ribitylamino)uracil phosphatase: NH8B_3569.
5. New starting compound: D-Ribulose 5-phosphate => L-3,4-Dihydroxybutan-2-one 4-phosphate. D-Ribulose 5-phosphate <=> L-3,4-Dihydroxybutan-2-one 4-phosphate + Formate (R07281, EC 4.1.99.12). Catalysed by 3,4-dihydroxy 2-butanone 4-phosphate synthase: NH8B_0322; 3,4-dihydroxy 2-butanone 4-phosphate synthase / GTP cyclohydrolase II: NH8B_2386.
6. 5-Amino-6-(1-D-ribitylamino)uracil + L-3,4-Dihydroxybutan-2-one 4-phosphate => 6,7-Dimethyl-8-(D-ribityl)lumazine. 5-Amino-6-(1-D-ribitylamino)uracil + L-3,4-Dihydroxybutan-2-one 4-phosphate <=> 6,7-Dimethyl-8-(D-ribityl)lumazine + 2 H2O + Orthophosphate (R04457, EC 2.5.1.78). Catalysed by 6,7-dimethyl-8-ribityllumazine synthase: NH8B_2385.
7. 6,7-Dimethyl-8-(D-ribityl)lumazine => Riboflavin. 2 6,7-Dimethyl-8-(D-ribityl)lumazine <=> Riboflavin + 5-Amino-6-(1-D-ribitylamino)uracil (R00066, EC 2.5.1.9). Catalysed by riboflavin synthase: NH8B_2387.
8. Riboflavin => FMN. ATP + Riboflavin <=> ADP + FMN (R00549, EC 2.7.1.26). Catalysed by riboflavin kinase / FMN adenylyltransferase: NH8B_0820.
9. FMN => FAD. ATP + FMN <=> Diphosphate + FAD (R00161, EC 2.7.7.2). Catalysed by riboflavin kinase / FMN adenylyltransferase: NH8B_0820.

Further reactions
  FMN => Riboflavin. FMN + H2O <=> Riboflavin + Orthophosphate (R00548, EC 3.1.3.102). Catalysed by FMN hydrolase / 5-amino-6-(5-phospho-D-ribitylamino)uracil phosphatase: NH8B_3569.
  FMN => Reduced FMN. Reduced FMN + NAD+ <=> FMN + NADH + H+ (R05705, EC 1.5.1.36, 1.5.1.39). Catalysed by FMN reductase [NAD(P)H]: nfsA (NH8B_0873); flavin-dependent trigonelline monooxygenase, reductase component: NH8B_2546.
  Reduced FMN => Dimethylbenzimidazole. Reduced FMN + Oxygen <=> Dimethylbenzimidazole + D-Erythrose 4-phosphate + H2O (R09083, EC 1.13.11.79). Catalysed by 5,6-dimethylbenzimidazole synthase: NH8B_1828, NH8B_2700.
  Dimethylallyl phosphate + Reduced FMN => Prenylated FMNH2. Dimethylallyl phosphate + Reduced FMN <=> Prenylated FMNH2 + Orthophosphate (R11225, EC 2.5.1.129). Catalysed by flavin prenyltransferase: NH8B_3336.
  FMN => Reduced FMN. Reduced FMN + NADP+ <=> FMN + NADPH + H+ (R05706, EC 1.5.1.39). Catalysed by FMN reductase [NAD(P)H]: nfsA.
  FAD => FADH2. FADH2 + NAD+ <=> FAD + NADH + H+ (R09748, EC 1.5.1.36). Catalysed by flavin-dependent trigonelline monooxygenase, reductase component: NH8B_2546.
  Dimethylallyl diphosphate => Dimethylallyl phosphate. Dimethylallyl diphosphate + H2O <=> Dimethylallyl phosphate + Orthophosphate (R12896, EC 3.6.1.-). Catalysed by ADP-ribose diphosphatase: NH8B_2933.

Modules complete in this genome
  Riboflavin biosynthesis, plants and bacteria, GTP => riboflavin/FMN/FAD (M00125)
